16bestgem Fistulifera solaris: 3-phosphoinositide degradation
Organism: Fistulifera solaris
6 reactions and 30 genes.

1. 1-phosphatidyl-1D-myo-inositol-3,4,5-trisphosphate 3-phosphohydrolase (3.1.3.67-RXN)
   1-phosphatidyl-1D-myo-inositol 3,4,5-trisphosphate + H2O => a 1-phosphatidyl-1D-myo-inositol 4,5-bisphosphate + phosphate  (cytosol)
   Genes: FisN_15Lh242 and FisN_15Hh242

2. inositol polyphosphate 5-phosphatase INPP5B/F (PHOSPHATIDYLINOSITOL-BISPHOSPHATASE-RXN)
   a 1-phosphatidyl-1D-myo-inositol 4,5-bisphosphate + H2O => a 1-phosphatidyl-1D-myo-inositol 4-phosphate + phosphate  (cytosol)
   Genes: (FisN_8Lh222 and FisN_8Hh222) or (FisN_21Hh191 and FisN_21Lh191) or (FisN_6Hh237 and FisN_6Lh237) or (FisN_3Hh557 and FisN_3Lh557) or (FisN_12Hh275 and FisN_12Lh275) or (FisN_4Hu524)

3. 1-phosphatidyl-1D-myo-inositol-3,4,5-trisphosphate 5-phosphohydrolase (RXN-10036)
   1-phosphatidyl-1D-myo-inositol 3,4,5-trisphosphate + H2O => a 1-phosphatidyl-1D-myo-inositol 3,4-bisphosphate + phosphate  (cytosol)
   Genes: (FisN_21Hh191 and FisN_21Lh191) or (FisN_8Lh222 and FisN_8Hh222)

4. inositol polyphosphate-4-phosphatase (3.1.3.66-RXN)
   a 1-phosphatidyl-1D-myo-inositol 3,4-bisphosphate + H2O => a 1-phosphatidyl-1D-myo-inositol 3-phosphate + phosphate  (cytosol)
   Genes: (FisN_7Hh191) or (FisN_7Lh191)

5. myotubularin (PHOSPHATIDYLINOSITOL-3-PHOSPHATASE-RXN)
   a 1-phosphatidyl-1D-myo-inositol 3-phosphate + H2O => a 1-phosphatidyl-1D-myo-inositol + phosphate  (cytosol)
   Genes: (FisN_15Lh357 and FisN_15Hh357) or (FisN_4Hu563) or (FisN_3Hh557 and FisN_3Lh557) or (FisN_38Hh024 and FisN_38Lh024) or (FisN_6Hh128 and FisN_6Lh128) or (FisN_12Hh279 and FisN_12Lh279) or (FisN_35Lh002 and FisN_35Hh002) or (FisN_25Lh148 and FisN_25Hh148) or (FisN_19Hh140 and FisN_19Lh140)

6. RXN-10947
   a 1-phosphatidyl-1D-myo-inositol 3,4-bisphosphate + H2O => a 1-phosphatidyl-1D-myo-inositol 4-phosphate + phosphate  (cytosol)
   Genes: FisN_15Lh242 and FisN_15Hh242

Genes: FisN_7Hh191, FisN_7Lh191, FisN_15Lh242, FisN_15Hh242, FisN_15Lh357, FisN_15Hh357, FisN_4Hu563, FisN_3Hh557, FisN_3Lh557, FisN_38Hh024, FisN_38Lh024, FisN_6Hh128, FisN_6Lh128, FisN_12Hh279, FisN_12Lh279, FisN_35Lh002, FisN_35Hh002, FisN_25Lh148, FisN_25Hh148, FisN_19Hh140, FisN_19Lh140, FisN_8Lh222, FisN_8Hh222, FisN_21Hh191, FisN_21Lh191, FisN_6Hh237, FisN_6Lh237, FisN_12Hh275, FisN_12Lh275, FisN_4Hu524